Organism: Chloroflexus aggregans DSM 9485. Proteins placed by automatic annotation (unreviewed entries).

Member. Genes: Cagg_0466 (B8G3M4)
  C-terminal L-cysteinyl-[HypE protein] + carbamoyl phosphate + ATP + H2O = C-terminal S-carboxamide-L-cysteinyl-[HypE protein] + AMP + phosphate + diphosphate + H(+) [RHEA:55636]

Pathway: [NiFe] hydrogenase maturation (protein modification) in Chloroflexus aggregans DSM 9485.
